# Homologous recombination - Staphylococcus shinii
KEGG pathway spsd03440
Organism: Staphylococcus shinii (Prokaryotes > Bacteria > Bacilli > Staphylococcus)
Derived from the reference map by orthology, which does not show that the pathway is active here.
Only part of this genome's gene assignments is listed here.
Class: Genetic Information Processing > Replication and repair

Genes:
  pnp (JMB28_08355): polyribonucleotide nucleotidyltransferase [K00962; EC 2.7.7.8]
  dnaB (JMB28_00080): replicative DNA helicase [K02314; EC 5.6.2.3]
  JMB28_06875: DNA primase [K02316; EC 2.7.7.101]
  polA (JMB28_06295): DNA polymerase I [K02335; EC 2.7.7.7]
  JMB28_06240: DNA polymerase III subunit alpha [K02337; EC 2.7.7.7]
  dnaN (JMB28_00010): DNA polymerase III subunit beta [K02338; EC 2.7.7.7]
  holA (JMB28_06760): DNA polymerase III subunit delta [K02340; EC 2.7.7.7]
  JMB28_12420: DNA polymerase III subunit delta' [K02341; EC 2.7.7.7]
  JMB28_05200: 3'-5' exonuclease [K02342; EC 2.7.7.7]
  dnaX (JMB28_12480): DNA polymerase III subunit gamma/tau [K02343; EC 2.7.7.7]
  JMB28_04650: single-stranded DNA-binding protein [K03111]
  ssb (JMB28_13065): single-stranded DNA-binding protein [K03111]
  JMB28_03955: DNA topoisomerase III [K03169; EC 5.6.2.1]
  JMB28_07985: SMC family ATPase [K03546]
  ruvB (JMB28_06505): Holliday junction branch migration DNA helicase RuvB [K03551; EC 5.6.2.4]
  recA (JMB28_08300): recombination protein RecA [K03553]
  recX (JMB28_05300): regulatory protein [K03565]
  JMB28_06620: ATP-dependent RecD-like DNA helicase [K03581; EC 3.1.11.5]
  recO (JMB28_06855): DNA repair protein RecO (recombination protein O) [K03584]
  recF (JMB28_00020): DNA replication and repair protein RecF [K03629]
  recN (JMB28_07085): DNA repair protein RecN (Recombination protein N) [K03631]
  JMB28_07245: ATP-dependent DNA helicase RecQ [K03654; EC 5.6.2.4]
  recQ (JMB28_10795): DNA helicase RecQ [K03654; EC 5.6.2.4]
  recG (JMB28_08610): ATP-dependent DNA helicase RecG [K03655; EC 5.6.2.4]
  pcrA (JMB28_05145): DNA helicase PcrA [K03657; EC 5.6.2.4]
  recU (JMB28_07395): recombination protein U [K03700]
  JMB28_08415: PolC-type DNA polymerase III [K03763; EC 2.7.7.7]
  priA (JMB28_08700): primosomal protein N' [K04066; EC 5.6.2.4]
  recR (JMB28_12470): recombination protein RecR [K06187]
  recJ (JMB28_06530): single-stranded-DNA-specific exonuclease [K07462; EC 3.1.-.-]
  dnaI (JMB28_06325): primosomal protein DnaI [K11144]
  addA (JMB28_09815): helicase-exonuclease AddAB subunit AddA [K16898; EC 5.6.2.4, 3.1.-.-]
  addB (JMB28_09820): helicase-exonuclease AddAB subunit AddB [K16899; EC 5.6.2.4, 3.1.-.-]
